L-arginine biosynthesis in Anoxybacillus mongoliensis

Class: Amino-acid biosynthesis. Proteins placed by automatic annotation (unreviewed entries).

Sub-pathway: N(2)-acetyl-L-ornithine from L-glutamate
Step 1 of 4: amino-acid N-acetyltransferase (EC 2.3.1.1); glutamate N-acetyltransferase (EC 2.3.1.35). Genes: argJ (HNR43_000242, A0A7W8N7Y9)
  L-glutamate + acetyl-CoA = N-acetyl-L-glutamate + CoA + H(+) [RHEA:24292]
  N(2)-acetyl-L-ornithine + L-glutamate = N-acetyl-L-glutamate + L-ornithine [RHEA:15349]
Step 2 of 4: acetylglutamate kinase (EC 2.7.2.8). Genes: argB (HNR43_000241, A0A7W8N5T0)
  N-acetyl-L-glutamate + ATP = N-acetyl-L-glutamyl 5-phosphate + ADP [RHEA:14629]
Step 3 of 4: N-acetyl-gamma-glutamyl-phosphate reductase (EC 1.2.1.38). Genes: argC (HNR43_000243, A0A7W8JEH8)
  N-acetyl-L-glutamate 5-semialdehyde + phosphate + NADP(+) = N-acetyl-L-glutamyl 5-phosphate + NADPH + H(+) [RHEA:21588]
Step 4 of 4: acetylornithine transaminase (EC 2.6.1.11). Genes: argD (HNR43_000240, A0A7W8N6F4)
  N(2)-acetyl-L-ornithine + 2-oxoglutarate = N-acetyl-L-glutamate 5-semialdehyde + L-glutamate [RHEA:18049]

Sub-pathway: carbamoyl phosphate from bicarbonate
Step 1 of 1: carbamoyl-phosphate synthase (glutamine-hydrolyzing) (EC 6.3.5.5). Genes: carA (HNR43_000909, A0A7W8JDD1), carA (HNR43_000239, A0A7W8N5B0)
  hydrogencarbonate + L-glutamine + 2 ATP + H2O = carbamoyl phosphate + L-glutamate + 2 ADP + phosphate + 2 H(+) [RHEA:18633]
  L-glutamine + H2O = L-glutamate + NH4(+) [RHEA:15889]
Step 1 of 1: carbamoyl-phosphate synthase (glutamine-hydrolyzing) (EC 6.3.5.5); carbamoyl-phosphate synthase (ammonia) (EC 6.3.4.16). Genes: carB (HNR43_000908, A0A7W8JDA5), carB (HNR43_000238, A0A7W8N7D1)
  hydrogencarbonate + L-glutamine + 2 ATP + H2O = carbamoyl phosphate + L-glutamate + 2 ADP + phosphate + 2 H(+) [RHEA:18633]
  hydrogencarbonate + NH4(+) + 2 ATP = carbamoyl phosphate + 2 ADP + phosphate + 2 H(+) [RHEA:18029]

Sub-pathway: L-arginine from L-ornithine and carbamoyl phosphate
Step 2 of 3: argininosuccinate synthase (EC 6.3.4.5). Genes: argG (HNR43_001127, A0A7W8N870)
  L-citrulline + L-aspartate + ATP = 2-(N(omega)-L-arginino)succinate + AMP + diphosphate + H(+) [RHEA:10932]
Step 3 of 3: argininosuccinate lyase (EC 4.3.2.1). Genes: argH (HNR43_001128, A0A7W8N648)
  2-(N(omega)-L-arginino)succinate = fumarate + L-arginine [RHEA:24020]

Not placed at a step:
Other members. Genes: argR (HNR43_002357, A0A7W8JIM0)
